L-methionine biosynthesis via salvage pathway in Acetivibrio clariflavus DSM 19732

Class: Amino-acid biosynthesis. Proteins placed by automatic annotation (unreviewed entries).

Sub-pathway: L-methionine from S-methyl-5-thio-alpha-D-ribose 1-phosphate
Step 1 of 6: S-methyl-5-thioribose-1-phosphate isomerase (EC 5.3.1.23). Genes: mtnA (Clocl_2011, G8LW06)
  5-(methylsulfanyl)-alpha-D-ribose 1-phosphate = 5-(methylsulfanyl)-D-ribulose 1-phosphate [RHEA:19989]
